Organism: Anthoceros agrestis
Source: MapMan bin assignment (PLAZA 5.0)

Genes assigned to this bin (1):
- AagrBONN_evm.TU.Sc2ySwM_362.2279

MapMan bin: Protein homeostasis > proteolysis > serine-type peptidase activities > S8-class protease (subtilisin) families > protease (SBT1)
Identifier: 19.4.2.1.1
Parent bin: Protein homeostasis > proteolysis > serine-type peptidase activities > S8-class protease (subtilisin) families
